Myo-inositol degradation into D-glucuronate in Colletotrichum higginsianum IMI 349063

Class: Polyol metabolism. Proteins placed by automatic annotation (unreviewed entries).

Sub-pathway: D-glucuronate from myo-inositol
Step 1 of 1: inositol oxygenase (EC 1.13.99.1). Genes: CH63R_05213 (H1VMS6)
  myo-inositol + O2 = D-glucuronate + H2O + H(+) [RHEA:23696]
